Organism: Oricola cellulosilytica. Proteins placed by automatic annotation (unreviewed entries).

Sub-pathway: menaquinol from 1,4-dihydroxy-2-naphthoate
Step 2 of 2: demethylmenaquinone methyltransferase (EC 2.1.1.163); 2-methoxy-6-polyprenyl-1,4-benzoquinol methylase (EC 2.1.1.201). Genes: ubiE (E0D97_01185, A0A4R0PGZ1)
  a 2-demethylmenaquinol + S-adenosyl-L-methionine = a menaquinol + S-adenosyl-L-homocysteine + H(+) [RHEA:42640]
  a 2-methoxy-6-(all-trans-polyprenyl)benzene-1,4-diol + S-adenosyl-L-methionine = a 5-methoxy-2-methyl-3-(all-trans-polyprenyl)benzene-1,4-diol + S-adenosyl-L-homocysteine + H(+) [RHEA:28286]

Pathway: menaquinone biosynthesis (quinol/quinone metabolism) in Oricola cellulosilytica.
